A KEGG organism pathway
Organism: Agrobacterium larrymoorei (Prokaryotes > Bacteria > Alphaproteobacteria > Agrobacterium)
The steps and any description are KEGG's general ones. This genome's genes are matched to them by orthology.

Reaction sequence 1:
(1) Propanoyl-CoA => (S)-Methylmalonyl-CoA. ATP + Propanoyl-CoA + HCO3- <=> ADP + Orthophosphate + (S)-Methylmalonyl-CoA (R01859, EC 6.4.1.3). Catalysed by propionyl-CoA carboxylase alpha subunit: CFBP5473_19855; propionyl-CoA carboxylase beta subunit: CFBP5473_19860; acetyl-CoA/propionyl-CoA/long-chain acyl-CoA carboxylase, biotin carboxylase, biotin carboxyl carrier protein: CFBP5473_15480.
(2) (S)-Methylmalonyl-CoA <=> (R)-Methylmalonyl-CoA. (R)-Methylmalonyl-CoA <=> (S)-Methylmalonyl-CoA (R02765, EC 5.1.99.1). Catalysed by methylmalonyl-CoA/ethylmalonyl-CoA epimerase: mce (CFBP5473_09150).
(3) (R)-Methylmalonyl-CoA <=> Succinyl-CoA (R00833, EC 5.4.99.2). Catalysed by methylmalonyl-CoA mutase: scpA (CFBP5473_17890).

Further reactions:
- Propanoyl-CoA <=> Propenoyl-CoA. Electron-transferring flavoprotein + Propanoyl-CoA <=> Reduced electron-transferring flavoprotein + Propenoyl-CoA (R04432, EC 1.3.8.1). Catalysed by butyryl-CoA dehydrogenase: CFBP5473_18040.
- Propenoyl-CoA <=> 3-Hydroxypropionyl-CoA. 3-Hydroxypropionyl-CoA <=> Propenoyl-CoA + H2O (R03045, EC 4.2.1.17). Catalysed by enoyl-CoA hydratase: CFBP5473_14350; 3-hydroxyacyl-CoA dehydrogenase / enoyl-CoA hydratase / 3-hydroxybutyryl-CoA epimerase: CFBP5473_13450.
- 3-Oxopropanoate => Acetyl-CoA. 3-Oxopropanoate + CoA + NAD+ <=> Acetyl-CoA + CO2 + NADH + H+ (R00705, EC 1.2.1.18, 1.2.1.27). Catalysed by malonate-semialdehyde dehydrogenase (acetylating) / methylmalonate-semialdehyde dehydrogenase: CFBP5473_00790.
- 3-Oxopropanoate => Acetyl-CoA. 3-Oxopropanoate + CoA + NADP+ <=> Acetyl-CoA + CO2 + NADPH + H+ (R00706, EC 1.2.1.18). Catalysed by malonate-semialdehyde dehydrogenase (acetylating) / methylmalonate-semialdehyde dehydrogenase: CFBP5473_00790.
- Propanoyl-CoA <=> Propionyladenylate. Propionyladenylate + CoA <=> AMP + Propanoyl-CoA (R00926, EC 6.2.1.1). Catalysed by acetyl-CoA synthetase: acs (CFBP5473_01745).
- Propionyladenylate <=> Propanoate. ATP + Propanoate <=> Diphosphate + Propionyladenylate (R01354, EC 6.2.1.1). Catalysed by acetyl-CoA synthetase: acs.
- Thiamin diphosphate + 2-Oxobutanoate => 2-(alpha-Hydroxypropyl)thiamine diphosphate. 2-Oxobutanoate + Thiamin diphosphate <=> 2-(alpha-Hydroxypropyl)thiamine diphosphate + CO2 (R10996, EC 1.2.4.4). Catalysed by 2-oxoisovalerate dehydrogenase E1 component subunit alpha: CFBP5473_18035; 2-oxoisovalerate dehydrogenase E1 component subunit beta: CFBP5473_18030.
- 2-(alpha-Hydroxypropyl)thiamine diphosphate + Enzyme N6-(lipoyl)lysine <=> Enzyme N6-(S-propyldihydrolipoyl)lysine + Thiamin diphosphate (R10997, EC 1.2.4.4). Catalysed by 2-oxoisovalerate dehydrogenase E1 component subunit alpha: CFBP5473_18035; 2-oxoisovalerate dehydrogenase E1 component subunit beta: CFBP5473_18030.
- Enzyme N6-(S-propyldihydrolipoyl)lysine => Enzyme N6-(dihydrolipoyl)lysine + Propanoyl-CoA. Propanoyl-CoA + Enzyme N6-(dihydrolipoyl)lysine <=> CoA + Enzyme N6-(S-propyldihydrolipoyl)lysine (R10998, EC 2.3.1.168). Catalysed by 2-oxoisovalerate dehydrogenase E2 component (dihydrolipoyl transacylase): CFBP5473_18025.
- Enzyme N6-(dihydrolipoyl)lysine => Enzyme N6-(lipoyl)lysine. Enzyme N6-(dihydrolipoyl)lysine + NAD+ <=> Enzyme N6-(lipoyl)lysine + NADH + H+ (R07618, EC 1.8.1.4). Catalysed by dihydrolipoyl dehydrogenase: CFBP5473_02245, lpdA (CFBP5473_18020), lpdA (CFBP5473_07780).
- 3-Oxopropanoate <=> beta-Alanine. L-Alanine + 3-Oxopropanoate <=> Pyruvate + beta-Alanine (R00907, EC 2.6.1.18). Catalysed by beta-alanine--pyruvate transaminase: CFBP5473_19180.
- beta-Alanine <=> 3-Oxopropanoate. beta-Alanine + 2-Oxoglutarate <=> 3-Oxopropanoate + L-Glutamate (R00908, EC 2.6.1.19). Catalysed by 4-aminobutyrate aminotransferase / (S)-3-amino-2-methylpropionate transaminase / 5-aminovalerate transaminase: CFBP5473_22370.
- Acetyl-CoA => Malonyl-CoA. ATP + Acetyl-CoA + HCO3- <=> ADP + Orthophosphate + Malonyl-CoA (R00742, EC 6.4.1.2). Catalysed by acetyl-CoA carboxylase, biotin carboxylase subunit: accC (CFBP5473_08915), CFBP5473_21650; acetyl-CoA carboxylase carboxyl transferase subunit alpha: CFBP5473_18205; acetyl-CoA carboxylase carboxyl transferase subunit beta: CFBP5473_01130; acetyl-CoA carboxylase biotin carboxyl carrier protein: CFBP5473_08910, CFBP5473_21645; acetyl-CoA/propionyl-CoA/long-chain acyl-CoA carboxylase, biotin carboxylase, biotin carboxyl carrier protein: CFBP5473_15480.
- (S)-Methylmalonate semialdehyde => Propanoyl-CoA. (S)-Methylmalonate semialdehyde + CoA + NAD+ <=> Propanoyl-CoA + CO2 + NADH + H+ (R00935, EC 1.2.1.27). Catalysed by malonate-semialdehyde dehydrogenase (acetylating) / methylmalonate-semialdehyde dehydrogenase: CFBP5473_00790.
- Succinate <=> Succinyl-CoA. ATP + Succinate + CoA <=> ADP + Orthophosphate + Succinyl-CoA (R00405, EC 6.2.1.5). Catalysed by succinyl-CoA synthetase alpha subunit: sucD (CFBP5473_02220); succinyl-CoA synthetase beta subunit: sucC (CFBP5473_02215).
- Glycerone phosphate => Methylglyoxal. Glycerone phosphate <=> Methylglyoxal + Orthophosphate (R01016, EC 4.2.3.3). Catalysed by methylglyoxal synthase: CFBP5473_00185.

The pathway described above: Propanoate metabolism - Agrobacterium larrymoorei
KEGG pathway alf00640
Class: Metabolism > Carbohydrate metabolism

Modules complete in this genome:
- Propanoyl-CoA metabolism, propanoyl-CoA => succinyl-CoA (M00741)
